Protein lipoylation via endogenous pathway in Puccinia striiformis

Class: Protein modification. Proteins placed by automatic annotation (unreviewed entries).

Sub-pathway: protein N(6)-(lipoyl)lysine from octanoyl-[acyl-carrier-protein]
Step 2 of 2: lipoyl synthase (EC 2.8.1.8). Genes: PSTT_03024 (A0A2S4VXR8), PSHT_03448 (A0A2S4WFM1)
  [[Fe-S] cluster scaffold protein carrying a second [4Fe-4S](2+) cluster] + N(6)-octanoyl-L-lysyl-[protein] + 2 oxidized [2Fe-2S]-[ferredoxin] + 2 S-adenosyl-L-methionine + 4 H(+) = [[Fe-S] cluster scaffold protein] + N(6)-[(R)-dihydrolipoyl]-L-lysyl-[protein] + 4 Fe(3+) + 2 hydrogen sulfide + 2 5'-deoxyadenosine + 2 L-methionine + 2 reduced [2Fe-2S]-[ferredoxin] [RHEA:16585]

Not placed at a step:
Other members. Genes: PSTT_11746 (A0A2S4UZ29)
